MapMan bin: Amino acid metabolism > biosynthesis > shikimate family > tryptophan > phosphoribosyanthranilate isomerase
Species: Miscanthus sinensis
Database: MapMan bin assignment (PLAZA 5.0)
Identifier: 4.1.5.3.3
Parent bin: Amino acid metabolism > biosynthesis > shikimate family > tryptophan

Genes assigned to this bin (4):
Misin18G151400, Misin08G114500, Misin07G114300, Misin19G149400
